A KEGG organism pathway
Organism: Xanthomonas citri subsp. citri 306 (Prokaryotes > Bacteria > other Gammaproteobacteria > Xanthomonas)
Derived from the reference map by orthology, which does not show that the pathway is active here.

## Reactions
  3-[(3aS,4S,5R,7aS)-5-Hydroxy-7a-methyl-1-oxooctahydro-1H-inden-4-yl]-3-oxopropanoyl-CoA => Acetyl-CoA + (3aS,4S,5R,7aS)-5-Hydroxy-7a-methyl-1-oxooctahydro-1H-indene-4-carboxyl-CoA. 3-[(3aS,4S,5R,7aS)-5-Hydroxy-7a-methyl-1-oxooctahydro-1H-inden-4-yl]-3-oxopropanoyl-CoA + CoA <=> (3aS,4S,5R,7aS)-5-Hydroxy-7a-methyl-1-oxooctahydro-1H-indene-4-carboxyl-CoA + Acetyl-CoA (R13479, EC 2.3.1.16). Catalysed by acetyl-CoA acyltransferase: J151_02171.
  9-Carboxy-6-methyl-3,7-dioxononanoyl-CoA => Acetyl-CoA + 7-Carboxy-4-methyl-5-oxoheptanoyl-CoA. 9-Carboxy-6-methyl-3,7-dioxononanoyl-CoA + CoA <=> 7-Carboxy-4-methyl-5-oxoheptanoyl-CoA + Acetyl-CoA (R13483, EC 2.3.1.16). Catalysed by acetyl-CoA acyltransferase: J151_02171.
  3,24-Dioxocholest-4-en-26-oyl-CoA => Propanoyl-CoA + 3-Oxochol-4-en-24-oyl-CoA. 3,24-Dioxocholest-4-en-26-oyl-CoA + CoA <=> 3-Oxochol-4-en-24-oyl-CoA + Propanoyl-CoA (R13467, EC 2.3.1.16). Catalysed by acetyl-CoA acyltransferase: J151_02171.
  3,22-Dioxochol-4-en-24-oyl-CoA => Acetyl-CoA + 3-Oxopregnene-20-carboxyl-CoA. 3,22-Dioxochol-4-en-24-oyl-CoA + CoA <=> 3-Oxopregnene-20-carboxyl-CoA + Acetyl-CoA (R13471, EC 2.3.1.16). Catalysed by acetyl-CoA acyltransferase: J151_02171.

This pathway is Steroid degradation - Xanthomonas citri subsp. citri 306.
KEGG pathway xct00984
Class: Metabolism > Xenobiotics biodegradation and metabolism
